A KEGG organism pathway
Organism: Pseudomonas germanica (Prokaryotes > Bacteria > other Gammaproteobacteria > Pseudomonas)
Projected from a reference pathway through KEGG orthologs, so not all of it need apply to this organism.
Only part of this genome's gene assignments is listed here.

## Reaction sequence 1
Step 1: Pyruvate + Thiamin diphosphate => 2-(alpha-Hydroxyethyl)thiamine diphosphate. Pyruvate + Thiamin diphosphate <=> 2-(alpha-Hydroxyethyl)thiamine diphosphate + CO2 (R00014, EC 1.2.4.1). Catalysed by pyruvate dehydrogenase E1 component: aceE (J0G10_03395), mdeB (J0G10_14265).
Step 2: 2-(alpha-Hydroxyethyl)thiamine diphosphate + Enzyme N6-(lipoyl)lysine <=> [Dihydrolipoyllysine-residue acetyltransferase] S-acetyldihydrolipoyllysine + Thiamin diphosphate (R03270, EC 1.2.4.1). Catalysed by pyruvate dehydrogenase E1 component: aceE, mdeB.
Step 3: [Dihydrolipoyllysine-residue acetyltransferase] S-acetyldihydrolipoyllysine => Acetyl-CoA + Enzyme N6-(dihydrolipoyl)lysine. Acetyl-CoA + Enzyme N6-(dihydrolipoyl)lysine <=> CoA + [Dihydrolipoyllysine-residue acetyltransferase] S-acetyldihydrolipoyllysine (R02569, EC 2.3.1.12). Catalysed by pyruvate dehydrogenase E2 component (dihydrolipoyllysine-residue acetyltransferase): aceF (J0G10_03390).
- Alternative to steps 1-3: Pyruvate => Acetyl-CoA. Pyruvate + CoA + NAD+ <=> Acetyl-CoA + CO2 + NADH + H+ (R00209, EC 1.2.1.104). Catalysed by pyruvate dehydrogenase E1 component: aceE, mdeB; dihydrolipoyl dehydrogenase: lpdA (J0G10_00785), lpdA (J0G10_09420), lpdA (J0G10_18655); pyruvate dehydrogenase E2 component (dihydrolipoyllysine-residue acetyltransferase): aceF.
Step 4: Enzyme N6-(dihydrolipoyl)lysine <=> Enzyme N6-(lipoyl)lysine. Enzyme N6-(dihydrolipoyl)lysine + NAD+ <=> Enzyme N6-(lipoyl)lysine + NADH + H+ (R07618, EC 1.8.1.4). Catalysed by dihydrolipoyl dehydrogenase: lpdA.

## Reaction sequence 2
Step 1: Octanoyl-[acp] => [Lipoyl-carrier protein E2]-N6-octanoyl-L-lysine. Octanoyl-[acp] + Lipoyl-carrier protein E2 <=> [Lipoyl-carrier protein E2]-N6-octanoyl-L-lysine + Acyl-carrier protein (R12427, EC 2.3.1.181). Catalysed by lipoyl(octanoyl) transferase: lipB (J0G10_27130).
Step 2: [Lipoyl-carrier protein E2]-N6-octanoyl-L-lysine => Enzyme N6-(dihydrolipoyl)lysine. [Lipoyl-carrier protein E2]-N6-octanoyl-L-lysine + [Fe-S] cluster scaffold protein carrying a [4Fe-4S]2+ cluster + 2 S-Adenosyl-L-methionine + 2 Reduced [2Fe-2S] ferredoxin + 8 H+ <=> Enzyme N6-(dihydrolipoyl)lysine + [Fe-S] cluster scaffold protein + 2 Hydrogen sulfide + 4 Fe2+ + 2 L-Methionine + 2 5'-Deoxyadenosine + 2 Oxidized [2Fe-2S] ferredoxin (R12423, EC 2.8.1.8). Catalysed by lipoyl synthase: lipA (J0G10_27125).
Step 3: From the substrate of step 1: Octanoyl-[acp] => [Glycine cleavage system H]-N6-octanoyl-L-lysine. Octanoyl-[acp] + Glycine cleavage system H <=> [Glycine cleavage system H]-N6-octanoyl-L-lysine + Acyl-carrier protein (R12428, EC 2.3.1.181). Catalysed by lipoyl(octanoyl) transferase: lipB.
Step 4: [Glycine cleavage system H]-N6-octanoyl-L-lysine => Dihydrolipoylprotein. [Glycine cleavage system H]-N6-octanoyl-L-lysine + [Fe-S] cluster scaffold protein carrying a [4Fe-4S]2+ cluster + 2 S-Adenosyl-L-methionine + 2 Reduced [2Fe-2S] ferredoxin + 8 H+ <=> Dihydrolipoylprotein + [Fe-S] cluster scaffold protein + 2 Hydrogen sulfide + 4 Fe2+ + 2 L-Methionine + 2 5'-Deoxyadenosine + 2 Oxidized [2Fe-2S] ferredoxin (R12424, EC 2.8.1.8). Catalysed by lipoyl synthase: lipA.

## Reaction sequence 3 (genes listed for only part of it)
Step 1: Glycine + Lipoylprotein => [Protein]-S8-aminomethyldihydrolipoyllysine + CO2. Reaction R03425.
Step 2: [Protein]-S8-aminomethyldihydrolipoyllysine + Tetrahydrofolate <=> Dihydrolipoylprotein + 5,10-Methylenetetrahydrofolate + Ammonia (R04125, EC 2.1.2.10). Catalysed by glycine cleavage system T protein (aminomethyltransferase): gcvT (J0G10_24200), gcvT (J0G10_29500).
Step 3: Dihydrolipoylprotein <=> Lipoylprotein. Dihydrolipoylprotein + NAD+ <=> Lipoylprotein + NADH + H+ (R03815, EC 1.8.1.4). Catalysed by dihydrolipoyl dehydrogenase: lpdA.
Step 4: From the substrate of step 2: Glycine + Tetrahydrofolate => Ammonia + 5,10-Methylenetetrahydrofolate. Glycine + Tetrahydrofolate + NAD+ <=> 5,10-Methylenetetrahydrofolate + Ammonia + CO2 + NADH + H+ (R01221, EC 1.4.1.27). Catalysed by dihydrolipoyl dehydrogenase: lpdA; glycine cleavage system T protein (aminomethyltransferase): gcvT; glycine cleavage system H protein: gcvH (J0G10_24185), gcvH (J0G10_29495).

## Further reactions
- [Dihydrolipoyllysine-residue succinyltransferase] S-glutaryldihydrolipoyllysine => Enzyme N6-(dihydrolipoyl)lysine + Glutaryl-CoA. Glutaryl-CoA + Enzyme N6-(dihydrolipoyl)lysine <=> CoA + [Dihydrolipoyllysine-residue succinyltransferase] S-glutaryldihydrolipoyllysine (R02571, EC 2.3.1.61). Catalysed by 2-oxoglutarate dehydrogenase E2 component (dihydrolipoamide succinyltransferase): odhB (J0G10_09415).
- [Dihydrolipoyllysine-residue succinyltransferase] S-succinyldihydrolipoyllysine => Succinyl-CoA + Enzyme N6-(dihydrolipoyl)lysine. Succinyl-CoA + Enzyme N6-(dihydrolipoyl)lysine <=> CoA + [Dihydrolipoyllysine-residue succinyltransferase] S-succinyldihydrolipoyllysine (R02570, EC 2.3.1.61). Catalysed by 2-oxoglutarate dehydrogenase E2 component (dihydrolipoamide succinyltransferase): odhB.

Name of this pathway: Lipoic acid metabolism - Pseudomonas germanica
KEGG pathway pgf00785
Class: Metabolism > Metabolism of cofactors and vitamins

## Modules complete in this genome
- Pyruvate oxidation, pyruvate => acetyl-CoA (M00307)
- Lipoic acid biosynthesis, plants and bacteria, octanoyl-ACP => dihydrolipoyl-E2/H (M00881)
